One subsystem of AGORA2 Enterococcus hirae ATCC 9790, a genome-scale metabolic model of Enterococcus hirae ATCC 9790, version 2.01: 8 reactions and 6 genes.

- 5-amino-1-(5-phospho-D-ribosyl)imidazole-4-carboxylate + H+ -> 5-amino-1-(5-phospho-D-ribosyl)imidazole + CO2 in the cytosol. 5aizc decarboxylase (EC 4.1.1.21), encoded by (g.27747.CDS.2171 and g.27747.CDS.2454) or g.27747.CDS.2454 or g.27747.CDS.2171.
- 2-deoxyadenosine + phosphate <-> 2-Deoxy-D-ribose 1-phosphate + Adenine in the cytosol. Purine-Nucleoside Phosphorylase (Deoxyadenosine) (EC 2.4.2.1), encoded by g.27747.CDS.755 or g.27747.CDS.28.
- Deoxyguanosine + phosphate <-> 2-Deoxy-D-ribose 1-phosphate + Guanine in the cytosol. Purine-Nucleoside Phosphorylase (Deoxyguanosine) (EC 2.4.2.1, 2.4.2.4), encoded by g.27747.CDS.28 or g.27747.CDS.755.
- Deoxyinosine + phosphate <-> 2-Deoxy-D-ribose 1-phosphate + Hypoxanthine in the cytosol. Purine-Nucleoside Phosphorylase (Deoxyinosine) (EC 2.4.2.1, 2.4.2.4), encoded by g.27747.CDS.755 or g.27747.CDS.28.
- Inosine + phosphate <-> Hypoxanthine + alpha-D-Ribose 1-phosphate in the cytosol. Purine-Nucleoside Phosphorylase (Inosine) (EC 2.4.2.1, 2.4.2.15), encoded by g.27747.CDS.755 or g.27747.CDS.28.
- Guanosine + phosphate <-> Guanine + alpha-D-Ribose 1-phosphate in the cytosol. Purine-Nucleoside Phosphorylase (Guanosine) (EC 2.4.2.1, 2.4.2.15), encoded by g.27747.CDS.28 or g.27747.CDS.755.
- H2O + Ureidoglycine <-> Ammonium + (-)-Ureidoglycolate in the cytosol. Ureidoglycine aminohydrolase (EC 3.5.3.26), encoded by g.27747.CDS.542.
- 5-Phospho-alpha-D-ribose 1-diphosphate + Xanthine -> Diphosphate + Xanthosine 5-phosphate in the cytosol. xanthine phosphoribosyltransferase (EC 2.4.2.22, 2.4.2.8), encoded by 768486.3.2465.peg.

Genes: g.27747.CDS.2171, g.27747.CDS.2454, g.27747.CDS.755, g.27747.CDS.28, g.27747.CDS.542, 768486.3.2465.peg

Subsystem: Purine catabolism